A KEGG organism pathway
Organism: Palaeococcus pacificus (Prokaryotes > Archaea > Methanobacteriota > Palaeococcus)
Derived from the reference map by orthology, which does not show that the pathway is active here.

Genes:
- PAP_03645: peptide chain release factor 1 [K03265]
- PAP_07980: mRNA surveillance protein Pelota [K06965]

The pathway described above: mRNA surveillance pathway - Palaeococcus pacificus
KEGG pathway ppac03015
Class: Genetic Information Processing > Translation

The mRNA surveillance pathway is a quality control mechanism that detects and degrades abnormal mRNAs. These pathways include nonsense-mediated mRNA decay (NMD), nonstop mRNA decay (NSD), and no-go decay (NGD). NMD is a mechanism that eliminates mRNAs containing premature translation-termination codons (PTCs). In vertebrates, PTCs trigger efficient NMD when located upstream of an exon junction complex (EJC). Upf3, together with Upf1 and Upf2, may signal the presence of the PTC to the 5'end of the transcript, resulting in decapping and rapid exonucleolytic digestion of the mRNA. In the NSD pathway, which targets mRNAs lacking termination codons, the ribosome is believed to translate through the 3' untranslated region and stall at the end of the poly(A) tail. NSD involves an eRF3-like protein, Ski7p, which is hypothesized to bind the empty A site of the ribosome and recruit the exosome to degrade the mRNA from the 3' end. NGD targets mRNAs with stalls in translation elongation for endonucleolytic cleavage in a process involving the Dom34 and Hbs1 proteins.
